L-methionine biosynthesis via de novo pathway in Halorientalis regularis

Class: Amino-acid biosynthesis. Proteins placed by automatic annotation (unreviewed entries).

Sub-pathway: L-homoserine from L-aspartate
Step 1 of 3: aspartate kinase (EC 2.7.2.4). Genes: SAMN05216218_10530 (A0A1G7JQJ4)
  L-aspartate + ATP = 4-phospho-L-aspartate + ADP [RHEA:23776]

Sub-pathway: O-acetyl-L-homoserine from L-homoserine
Step 1 of 1: homoserine O-acetyltransferase (EC 2.3.1.31). Genes: metXA (SAMN05216218_105180, A0A1G7K5S1)
  L-homoserine + acetyl-CoA = O-acetyl-L-homoserine + CoA [RHEA:13701]

Not placed at a step:
Other members. Genes: SAMN05216218_11520 (A0A1G7RHY3)
